Organism: Porphyromonas gingivicanis. Proteins placed by automatic annotation (unreviewed entries).

Member: phosphatidylglycerol--prolipoprotein diacylglyceryl transferase (EC 2.5.1.145). Genes: lgt (HQ36_06930, A0A0A2G551)
  L-cysteinyl-[prolipoprotein] + a 1,2-diacyl-sn-glycero-3-phospho-(1'-sn-glycerol) = an S-1,2-diacyl-sn-glyceryl-L-cysteinyl-[prolipoprotein] + sn-glycerol 1-phosphate + H(+) [RHEA:56712]

Pathway: lipoprotein biosynthesis (diacylglyceryl transfer) (protein modification) in Porphyromonas gingivicanis.
